One subsystem of AGORA2 Acinetobacter calcoaceticus RUH2202, a genome-scale metabolic model of Acinetobacter calcoaceticus RUH2202, version 2.01: 18 reactions and 10 genes.

- L-alanine + H+ + Pimeloyl-CoA ⇌ 8-Amino-7-oxononanoate + CO2 + CoA in the cytosol. 8-amino-7-oxononanoate synthase (EC 2.3.1.47), no gene assigned.
- 8-Amino-7-oxononanoate + S-Adenosyl-L-methionine ⇌ S-Adenosyl-4-methylthio-2-oxobutanoate + 7,8-Diaminononanoate in the cytosol. adenosylmethionine-8-amino-7-oxononanoate transaminase (EC 2.6.1.62), encoded by 575585.3.1832.peg.
- ATP + CO2 + 7,8-Diaminononanoate → ADP + Dethiobiotin + 3 H+ + phosphate in the cytosol. dethiobiotin synthase (EC 6.3.3.3), encoded by 575585.3.1829.peg.
- S-Adenosyl-L-methionine + Dethiobiotin + Sulfur → Biotin + 5-Deoxyadenosine + H+ + L-methionine in the cytosol. Biotin synthase (EC 2.8.1.6), encoded by 575585.3.583.peg.
- ATP + Biotin + H+ → Biotinyl-5-AMP + Diphosphate in the cytosol. Biotin-[Acetyl Coenzyme A-Carboxylase] Ligase (EC 6.2.1.11, 6.3.4.10, 6.3.4.11, 6.3.4.15, 6.3.4.9), encoded by WP_003653951.1.
- Biotinyl-5-AMP + Diphosphate → ATP + Biotin + H+ in the cytosol. biotin-[acetyl-CoA-carboxylase] ligase, irreversible (EC 6.2.1.11, 6.3.4.9, 6.3.4.10, 6.3.4.11, 6.3.4.15), encoded by WP_003653951.1.
- Apocarboxylase (Lys residue) + Biotinyl-5-AMP → AMP + Holocarboxylase (biotin covalent bound to Lys residue of apoC) + H+ in the cytosol. Holocarboxylase Synthestase (Biotin Protein Ligase), encoded by WP_003653951.1.
- Holocarboxylase (biotin covalent bound to Lys residue of apoC) + ATP + Bicarbonate → ADP + Carboxybiotin-carboxyl-carrier protein + H+ + phosphate in the cytosol. biotin-carboxyl-carrier-protein:carbon-dioxide ligase (ADP-forming), encoded by unknown genes and (HMPREF0012_RS06910 or HMPREF0012_RS02945) and (HMPREF0012_RS02945 or HMPREF0012_RS06905)) or WP_003656009.1.
- S-Adenosyl-L-methionine + Malonyl-CoA → S-Adenosyl-L-homocysteine + Malonyl-CoA methyl ester in the cytosol. Malonyl-CoA methyltransferase BioC (EC 2.1.1.197), no gene assigned.
- H+ + Malonyl-[acyl-carrier protein] + Malonyl-CoA methyl ester → 3-ketoglutaryl-ACP methyl ester + CO2 + CoA in the cytosol. Malonyl-CoA condensation catalyzed by FabH, no gene assigned.
- 3-ketoglutaryl-ACP methyl ester + H+ + NADPH → 3-hydroxyglutaryl-ACP methyl ester + NADP+ in the cytosol. 3-ketoacyl-ACP-reductase (FabG), no gene assigned.
- 3-hydroxyglutaryl-ACP methyl ester → Enoylglutaryl-ACP methyl ester + H2O in the cytosol. 3-hydroxyacyl-ACP-dehydratase (FabZ), no gene assigned.
- Enoylglutaryl-ACP methyl ester + H+ + NADPH → Glutaryl-ACP methyl ester + NADP+ in the cytosol. Enoyl-ACP-reductase (FabI), no gene assigned.
- Glutaryl-ACP methyl ester + H+ + Malonyl-[acyl-carrier protein] → 3-ketopimeloyl-ACP methyl ester + acyl carrier protein + CO2 in the cytosol. Glutaryl-ACP condensation catalyzed by FabB or FabF, no gene assigned.
- 3-ketopimeloyl-ACP methyl ester + H+ + NADPH → 3-hydroxypimeloyl-ACP methyl ester + NADP+ in the cytosol. 3-ketoacyl-ACP-reductase (FabG), no gene assigned.
- 3-hydroxypimeloyl-ACP methyl ester → Enoylpimeloyl-ACP methyl ester + H2O in the cytosol. 3-hydroxyacyl-ACP-dehydratase (FabZ), no gene assigned.
- Enoylpimeloyl-ACP methyl ester + H+ + NADPH → NADP+ + Pimeloyl-ACP methyl ester in the cytosol. Enoyl-ACP-reductase (FabI), no gene assigned.
- H2O + Pimeloyl-ACP methyl ester → H+ + methanol + Pimeloyl-ACP in the cytosol. Cleavage of ester from pimeloyl-ACP methyl ester (BioH) (EC 3.1.1.85), encoded by 575585.3.1833_4.peg or 575585.3.3183_4.peg.

Genes: 575585.3.1832.peg, WP_003653951.1, HMPREF0012_RS06910, HMPREF0012_RS02945, HMPREF0012_RS06905, WP_003656009.1, 575585.3.583.peg, 575585.3.1829.peg, 575585.3.1833_4.peg, 575585.3.3183_4.peg

Subsystem: Biotin metabolism